# Lipid metabolism > sphingolipid biosynthesis > ceramide glucosyltransferase (GCS)

Organism: Oropetium thomaeum
Source: MapMan bin assignment (PLAZA 5.0)

Genes assigned to this bin (1):
- Ot_Chr3_g13132

Identifier: 5.4.12
Parent bin: Lipid metabolism > sphingolipid biosynthesis
